L-lysine biosynthesis via DAP pathway in Adlercreutzia hattorii

Class: Amino-acid biosynthesis. Proteins placed by automatic annotation (unreviewed entries).

Sub-pathway: (S)-tetrahydrodipicolinate from L-aspartate
Step 1 of 4: aspartate kinase (EC 2.7.2.4). Genes: ADCFC_07060 (A0A6F8SIV8)
  L-aspartate + ATP = 4-phospho-L-aspartate + ADP [RHEA:23776]
Step 2 of 4: aspartate-semialdehyde dehydrogenase (EC 1.2.1.11). Genes: asd (ADCFC_07070, A0A6F8SIY7)
  L-aspartate 4-semialdehyde + phosphate + NADP(+) = 4-phospho-L-aspartate + NADPH + H(+) [RHEA:24284]
Step 3 of 4: 4-hydroxy-tetrahydrodipicolinate synthase (EC 4.3.3.7). Genes: dapA (ADCFC_11500, A0A6F8SKF4)
  L-aspartate 4-semialdehyde + pyruvate = (2S,4S)-4-hydroxy-2,3,4,5-tetrahydrodipicolinate + H2O + H(+) [RHEA:34171]
Step 4 of 4: 4-hydroxy-tetrahydrodipicolinate reductase (EC 1.17.1.8). Genes: dapB (ADCFC_11490, A0A6F8SL98)
  (S)-2,3,4,5-tetrahydrodipicolinate + NADP(+) + H2O = (2S,4S)-4-hydroxy-2,3,4,5-tetrahydrodipicolinate + NADPH + H(+) [RHEA:35331]
  (S)-2,3,4,5-tetrahydrodipicolinate + NAD(+) + H2O = (2S,4S)-4-hydroxy-2,3,4,5-tetrahydrodipicolinate + NADH + H(+) [RHEA:35323]

Sub-pathway: DL-2,6-diaminopimelate from (S)-tetrahydrodipicolinate
Step 1 of 1: diaminopimelate dehydrogenase (EC 1.4.1.16). Genes: ADCFC_18290 (A0A6F8SMK5)
  meso-2,6-diaminopimelate + NADP(+) + H2O = (S)-2-amino-6-oxoheptanedioate + NH4(+) + NADPH + H(+) [RHEA:13561]

Sub-pathway: LL-2,6-diaminopimelate from (S)-tetrahydrodipicolinate (aminotransferase route)
Step 1 of 1: LL-diaminopimelate aminotransferase (EC 2.6.1.83). Genes: dapL (ADCFC_18540, A0A6F8SNN5)
  (2S,6S)-2,6-diaminopimelate + 2-oxoglutarate = (S)-2,3,4,5-tetrahydrodipicolinate + L-glutamate + H2O + H(+) [RHEA:23988]

Sub-pathway: DL-2,6-diaminopimelate from LL-2,6-diaminopimelate
Step 1 of 1: diaminopimelate epimerase (EC 5.1.1.7). Genes: dapF (ADCFC_11640, A0A6F8SMC4)
  (2S,6S)-2,6-diaminopimelate = meso-2,6-diaminopimelate [RHEA:15393]

Sub-pathway: L-lysine from DL-2,6-diaminopimelate
Step 1 of 1: diaminopimelate decarboxylase (EC 4.1.1.20). Genes: lysA (ADCFC_21290, A0A6F8SNI1)
  meso-2,6-diaminopimelate + H(+) = L-lysine + CO2 [RHEA:15101]
